Target: Dennd6a
Organism: Mus musculus (translated from human by orthology)
Identifier: Q8BH65
Protein name: Protein DENND6A

Regulation collected from pathway and interaction resources:
- Ar (Androgen receptor) regulates transcription of Dennd6a [HTRIdb; PMID 20610535]
- Foxp3 (Forkhead box protein P3) regulates transcription of Dennd6a [HTRIdb; PMID 20554955]